# Methane metabolism - Methanothermobacter sp. THM-1
KEGG pathway mthm00680
Organism: Methanothermobacter sp. THM-1 (Prokaryotes > Archaea > Methanobacteriota > Methanothermobacter)
The steps and any description are KEGG's general ones. This genome's genes are matched to them by orthology.
Class: Metabolism > Energy metabolism

Methane is metabolized principally by methanotrophs and methanogens in the global carbon cycle. Methanotrophs consume methane as the only source of carbon, while methanogens produce methane as a metabolic byproduct. Methylotrophs, which are microorganisms that can obtain energy for growth by oxidizing one-carbon compounds, such as methanol and methane, are situated between methanotrophs and methanogens. Methanogens can obtain energy for growth by converting a limited number of substrates to methane under anaerobic conditions. Three types of methanogenic pathways are known: CO2 to methane, methanol to methane, and acetate to methane. Methanogens use 2-mercaptoethanesulfonate (CoM; coenzyme M) as the terminal methyl carrier in methanogenesis and have four enzymes for CoM biosynthesis. Coenzyme B-Coenzyme M heterodisulfide reductase (Hdr), requiring for the final reaction steps of methanogenic pathway, is divided into two types: cytoplasmic HdrABC in most methanogens and membrane-bound HdrED in Methanosarcina species. In methanotrophs and methyltrophs methane is oxidized to form formaldehyde, which is at the diverging point for further oxidation to CO2 for energy source and assimilation for biosynthesis. There are three pathways that convert formaldehyde to C2 or C3 compounds: serine pathway, ribulose monophosphate pathway, and xylulose monophosphate pathway. The first two pathways are found in prokaryotes and the third is found in yeast. As a special case of methylotrophs, various amines can be used as carbon sources in trimethylamine metabolism.

## Methanogenesis, CO2 => methane (module M00567, complete in this genome)
Step 1: CO2 => Formylmethanofuran. Formylmethanofuran + 2 Oxidized ferredoxin + H2O <=> Methanofuran + 2 Reduced ferredoxin + CO2 + 2 H+ (R03015, EC 1.2.7.12). Catalysed by formylmethanofuran dehydrogenase subunit A: FZP57_00410; formylmethanofuran dehydrogenase subunit B: FZP57_00420, FZP57_06230; formylmethanofuran dehydrogenase subunit C: FZP57_00415, FZP57_06225; formylmethanofuran dehydrogenase subunit D: FZP57_00405; 4Fe-4S ferredoxin: FZP57_00390; 4Fe-4S ferredoxin: FZP57_00395, FZP57_06260; 4Fe-4S ferredoxin: FZP57_00400; formylmethanofuran dehydrogenase subunit E: FZP57_06220, FZP57_08465.
Step 2: Formylmethanofuran => 5-Formyl-5,6,7,8-tetrahydromethanopterin. Formylmethanofuran + 5,6,7,8-Tetrahydromethanopterin <=> Methanofuran + 5-Formyl-5,6,7,8-tetrahydromethanopterin (R03390, EC 2.3.1.101). Catalysed by formylmethanofuran--tetrahydromethanopterin N-formyltransferase: FZP57_03785, fhcD (FZP57_08075).
Step 3: 5-Formyl-5,6,7,8-tetrahydromethanopterin <=> 5,10-Methenyltetrahydromethanopterin. 5,10-Methenyltetrahydromethanopterin + H2O <=> 5-Formyl-5,6,7,8-tetrahydromethanopterin + H+ (R03464, EC 3.5.4.27). Catalysed by methenyltetrahydromethanopterin cyclohydrolase: mch (FZP57_05450).
Step 4: 5,10-Methenyltetrahydromethanopterin => 5,10-Methylenetetrahydromethanopterin. 5,10-Methylenetetrahydromethanopterin + Coenzyme F420 + H+ <=> 5,10-Methenyltetrahydromethanopterin + Reduced coenzyme F420 (R04456, EC 1.5.98.1). Catalysed by methylenetetrahydromethanopterin dehydrogenase: FZP57_09025. Alternatively: 5,10-Methenyltetrahydromethanopterin + Hydrogen <=> 5,10-Methylenetetrahydromethanopterin + H+ (R04455, EC 1.12.98.2). Catalysed by 5,10-methenyltetrahydromethanopterin hydrogenase: hmd (FZP57_07345).
Step 5: 5,10-Methylenetetrahydromethanopterin => 5-Methyl-5,6,7,8-tetrahydromethanopterin. 5,10-Methylenetetrahydromethanopterin + Reduced coenzyme F420 <=> 5-Methyl-5,6,7,8-tetrahydromethanopterin + Coenzyme F420 (R04464, EC 1.5.98.2). Catalysed by 5,10-methylenetetrahydromethanopterin reductase: mer (FZP57_01345).
Step 6: 5-Methyl-5,6,7,8-tetrahydromethanopterin + Coenzyme M <=> 2-(Methylthio)ethanesulfonate. 5-Methyl-5,6,7,8-tetrahydromethanopterin + Coenzyme M + 2 Sodium cation(side 1) <=> 5,6,7,8-Tetrahydromethanopterin + 2-(Methylthio)ethanesulfonate + 2 Sodium cation(side 2) (R04347, EC 7.2.1.4). Catalysed by tetrahydromethanopterin S-methyltransferase subunit A: mtrA (FZP57_06935), mtrA (FZP57_07430); tetrahydromethanopterin S-methyltransferase subunit B: mtrB (FZP57_07435); tetrahydromethanopterin S-methyltransferase subunit C: mtrC (FZP57_07440); tetrahydromethanopterin S-methyltransferase subunit D: mtrD (FZP57_07445); tetrahydromethanopterin S-methyltransferase subunit E: mtrE (FZP57_07450); tetrahydromethanopterin S-methyltransferase subunit F: mtrF (FZP57_07425); tetrahydromethanopterin S-methyltransferase subunit G: mtrG (FZP57_07420); tetrahydromethanopterin S-methyltransferase subunit H: mtrH (FZP57_07415).
Step 7: 2-(Methylthio)ethanesulfonate + Coenzyme B => Methane + Coenzyme M 7-mercaptoheptanoylthreonine-phosphate heterodisulfide. Coenzyme B + 2-(Methylthio)ethanesulfonate <=> Coenzyme M 7-mercaptoheptanoylthreonine-phosphate heterodisulfide + Methane (R04541, EC 2.8.4.1). Catalysed by methyl-coenzyme M reductase alpha subunit: mcrA (FZP57_07280), mcrA (FZP57_07455); methyl-coenzyme M reductase beta subunit: mcrB (FZP57_07295), mcrB (FZP57_07475); methyl-coenzyme M reductase gamma subunit: mcrG (FZP57_07285), mcrG (FZP57_07460).
Step 8: Coenzyme M 7-mercaptoheptanoylthreonine-phosphate heterodisulfide => Coenzyme B + Coenzyme M. Coenzyme B + Coenzyme M + 2 Oxidized ferredoxin <=> Coenzyme M 7-mercaptoheptanoylthreonine-phosphate heterodisulfide + 2 Reduced ferredoxin + 2 H+ (R11931, EC 1.8.7.3). Catalysed by heterodisulfide reductase subunit A2: FZP57_08625; heterodisulfide reductase subunit B2: hdrB (FZP57_01925); heterodisulfide reductase subunit C2: hdrC (FZP57_01920). Alternatively: Coenzyme B + Coenzyme M + 2 Coenzyme F420 + 2 Reduced ferredoxin + 2 H+ <=> Coenzyme M 7-mercaptoheptanoylthreonine-phosphate heterodisulfide + 2 Reduced coenzyme F420 + 2 Oxidized ferredoxin (R11928, EC 1.8.98.4). Catalysed by heterodisulfide reductase subunit A2: FZP57_08625; heterodisulfide reductase subunit B2: hdrB; heterodisulfide reductase subunit C2: hdrC. Alternatively: Coenzyme B + Coenzyme M + 2 Reduced ferredoxin + 2 H+ <=> Coenzyme M 7-mercaptoheptanoylthreonine-phosphate heterodisulfide + 2 Oxidized ferredoxin + 2 Hydrogen (R11943, EC 1.8.98.5). Catalysed by heterodisulfide reductase subunit A2: FZP57_08625; heterodisulfide reductase subunit B2: hdrB; heterodisulfide reductase subunit C2: hdrC; F420-non-reducing hydrogenase large subunit: FZP57_07305; F420-non-reducing hydrogenase iron-sulfur subunit: FZP57_07315, FZP57_07325; F420-non-reducing hydrogenase small subunit: FZP57_07310. Alternatively: Coenzyme B + Coenzyme M + 2 Reduced ferredoxin + 2 CO2 + 2 H+ <=> Coenzyme M 7-mercaptoheptanoylthreonine-phosphate heterodisulfide + 2 Oxidized ferredoxin + 2 Formate (R11944, EC 1.8.98.6). Catalysed by formate dehydrogenase (coenzyme F420) beta subunit: FZP57_03350, FZP57_07330; heterodisulfide reductase subunit A2: FZP57_08625; heterodisulfide reductase subunit B2: hdrB; heterodisulfide reductase subunit C2: hdrC; F420-non-reducing hydrogenase iron-sulfur subunit: FZP57_07315, FZP57_07325; formate dehydrogenase (coenzyme F420) alpha subunit: FZP57_03345, FZP57_07335.

## Methanogenesis, acetate => methane (module M00357, complete in this genome)
Step 1: Acetate <=> Acetyl phosphate. Reaction R00315. No gene is listed for this step.
Step 2: Acetyl phosphate <=> Acetyl-CoA. Reaction R00230. No gene is listed for this step.
- Alternative to steps 1-2: Acetate <=> Acetyl-CoA. ATP + Acetate + CoA <=> AMP + Diphosphate + Acetyl-CoA (R00235, EC 6.2.1.1). Catalysed by acetyl-CoA synthetase: acs (FZP57_02990), FZP57_05115.
Step 3: Acetyl-CoA => 5-Methyl-5,6,7,8-tetrahydromethanopterin. Acetyl-CoA + 5,6,7,8-Tetrahydromethanopterin <=> CoA + 5-Methyl-5,6,7,8-tetrahydromethanopterin + CO (R09096). Catalysed by acetyl-CoA decarbonylase/synthase, CODH/ACS complex subunit beta: cdhC (FZP57_01135); acetyl-CoA decarbonylase/synthase, CODH/ACS complex subunit delta: FZP57_01145; acetyl-CoA decarbonylase/synthase, CODH/ACS complex subunit gamma: FZP57_01150.
Step 4: 5-Methyl-5,6,7,8-tetrahydromethanopterin + Coenzyme M <=> 2-(Methylthio)ethanesulfonate. Reaction R04347 (mtrA, mtrB, mtrC, mtrD, mtrE, mtrF, mtrG, mtrH), as in step 6 of module M00567.
Step 5: 2-(Methylthio)ethanesulfonate + Coenzyme B => Methane + Coenzyme M 7-mercaptoheptanoylthreonine-phosphate heterodisulfide. Reaction R04541 (mcrA, mcrB, mcrG), as in step 7 of module M00567.
Step 6: Coenzyme M 7-mercaptoheptanoylthreonine-phosphate heterodisulfide => Coenzyme B + Coenzyme M. Reaction R11931 (FZP57_08625, hdrB, hdrC), as in step 8 of module M00567. Alternatively: Reaction R11928 (FZP57_08625, hdrB, hdrC), as in step 8 of module M00567. Alternatively: Reaction R11943 (FZP57_08625, hdrB, hdrC, FZP57_07305, FZP57_07315, FZP57_07325, FZP57_07310), as in step 8 of module M00567. Alternatively: Reaction R11944 (FZP57_03350, FZP57_07330, FZP57_08625, hdrB, hdrC, FZP57_07315, FZP57_07325, FZP57_03345, FZP57_07335), as in step 8 of module M00567.

## 2-Oxocarboxylic acid chain extension, 2-oxoglutarate => 2-oxoadipate => 2-oxopimelate => 2-oxosuberate (module M00608, complete in this genome)
Step 1: 2-Oxoglutarate + Acetyl-CoA => (R)-2-Hydroxybutane-1,2,4-tricarboxylate. Acetyl-CoA + H2O + 2-Oxoglutarate <=> (R)-2-Hydroxybutane-1,2,4-tricarboxylate + CoA (R00271, EC 2.3.3.14). Catalysed by methanogen homocitrate synthase: FZP57_00770.
Step 2: (R)-2-Hydroxybutane-1,2,4-tricarboxylate => (Z)-But-1-ene-1,2,4-tricarboxylate. (R)-2-Hydroxybutane-1,2,4-tricarboxylate <=> (Z)-But-1-ene-1,2,4-tricarboxylate + H2O (R03444, EC 4.2.1.114). Catalysed by methanogen homoaconitase large subunit: FZP57_00775; methanogen homoaconitase small subunit: FZP57_05725.
Step 3: (Z)-But-1-ene-1,2,4-tricarboxylate => Homoisocitrate. Homoisocitrate <=> (Z)-But-1-ene-1,2,4-tricarboxylate + H2O (R04371, EC 4.2.1.114). Catalysed by methanogen homoaconitase large subunit: FZP57_00775; methanogen homoaconitase small subunit: FZP57_05725.
- Alternative to steps 2-3: (R)-2-Hydroxybutane-1,2,4-tricarboxylate <=> Homoisocitrate (R09720, EC 4.2.1.114). Catalysed by methanogen homoaconitase large subunit: FZP57_00775; methanogen homoaconitase small subunit: FZP57_05725.
Step 4: Homoisocitrate => 2-Oxoadipate. Homoisocitrate + NAD+ <=> 2-Oxoadipate + CO2 + NADH + H+ (R01934, EC 1.1.1.87). Catalysed by methanogen homoisocitrate dehydrogenase: FZP57_02855.
Step 5: 2-Oxoadipate + Acetyl-CoA => (R)-(Homo)2-citrate. 2-Oxoadipate + Acetyl-CoA + H2O <=> (R)-(Homo)2-citrate + CoA (R08331, EC 2.3.3.-). Catalysed by methanogen homocitrate synthase: FZP57_00770.
Step 6: (R)-(Homo)2-citrate => cis-(Homo)2-aconitate. (R)-(Homo)2-citrate <=> cis-(Homo)2-aconitate + H2O (R10392, EC 4.2.1.114). Catalysed by methanogen homoaconitase large subunit: FZP57_00775; methanogen homoaconitase small subunit: FZP57_05725.
Step 7: cis-(Homo)2-aconitate => (-)-threo-Iso(homo)2-citrate. cis-(Homo)2-aconitate + H2O <=> (-)-threo-Iso(homo)2-citrate (R10393, EC 4.2.1.114). Catalysed by methanogen homoaconitase large subunit: FZP57_00775; methanogen homoaconitase small subunit: FZP57_05725.
- Alternative to steps 6-7: (R)-(Homo)2-citrate <=> (-)-threo-Iso(homo)2-citrate (R10391, EC 4.2.1.114). Catalysed by methanogen homoaconitase large subunit: FZP57_00775; methanogen homoaconitase small subunit: FZP57_05725.
Step 8: (-)-threo-Iso(homo)2-citrate => 2-Oxopimelate. (-)-threo-Iso(homo)2-citrate + NAD+ <=> 2-Oxopimelate + CO2 + NADH + H+ (R08214, EC 1.1.1.-). Catalysed by methanogen homoisocitrate dehydrogenase: FZP57_02855.
Step 9: 2-Oxopimelate + Acetyl-CoA => (R)-(Homo)3-citrate. 2-Oxopimelate + Acetyl-CoA + H2O <=> (R)-(Homo)3-citrate + CoA (R08332, EC 2.3.3.-). Catalysed by methanogen homocitrate synthase: FZP57_00770.
Step 10: (R)-(Homo)3-citrate => cis-(Homo)3-aconitate. (R)-(Homo)3-citrate <=> cis-(Homo)3-aconitate + H2O (R10395, EC 4.2.1.114). Catalysed by methanogen homoaconitase large subunit: FZP57_00775; methanogen homoaconitase small subunit: FZP57_05725.
Step 11: cis-(Homo)3-aconitate => (-)-threo-Iso(homo)3-citrate. cis-(Homo)3-aconitate + H2O <=> (-)-threo-Iso(homo)3-citrate (R10396, EC 4.2.1.114). Catalysed by methanogen homoaconitase large subunit: FZP57_00775; methanogen homoaconitase small subunit: FZP57_05725.
- Alternative to steps 10-11: (R)-(Homo)3-citrate <=> (-)-threo-Iso(homo)3-citrate (R10394, EC 4.2.1.114). Catalysed by methanogen homoaconitase large subunit: FZP57_00775; methanogen homoaconitase small subunit: FZP57_05725.
Step 12: (-)-threo-Iso(homo)3-citrate => 2-Oxosuberate. (-)-threo-Iso(homo)3-citrate + NAD+ <=> 2-Oxosuberate + CO2 + NADH + H+ (R08215, EC 1.1.1.-). Catalysed by methanogen homoisocitrate dehydrogenase: FZP57_02855.

## F420 biosynthesis, archaea (module M00378, complete in this genome)
Step 1: 5-Amino-6-(1-D-ribitylamino)uracil => 5-Amino-5-(4-hydroxybenzyl)-6-(D-ribitylimino)-5,6-dihydrouracil. 5-Amino-6-(1-D-ribitylamino)uracil + L-Tyrosine + S-Adenosyl-L-methionine <=> 5-Amino-5-(4-hydroxybenzyl)-6-(D-ribitylimino)-5,6-dihydrouracil + Iminoglycine + L-Methionine + 5'-Deoxyadenosine (R12161, EC 2.5.1.147). Catalysed by 5-amino-6-(D-ribitylamino)uracil---L-tyrosine 4-hydroxyphenyl transferase: cofH (FZP57_05680).
Step 2: 5-Amino-5-(4-hydroxybenzyl)-6-(D-ribitylimino)-5,6-dihydrouracil => 7,8-Didemethyl-8-hydroxy-5-deazariboflavin. 5-Amino-5-(4-hydroxybenzyl)-6-(D-ribitylimino)-5,6-dihydrouracil + S-Adenosyl-L-methionine <=> 7,8-Didemethyl-8-hydroxy-5-deazariboflavin + Ammonia + L-Methionine + 5'-Deoxyadenosine (R12162, EC 4.3.1.32). Catalysed by 7,8-didemethyl-8-hydroxy-5-deazariboflavin synthase: cofG (FZP57_07625).
Step 3: New starting compound: (2S)-2-Phospholactate => (2S)-Lactyl-2-diphospho-5'-guanosine. (2S)-2-Phospholactate + GTP <=> (2S)-Lactyl-2-diphospho-5'-guanosine + Diphosphate (R09397, EC 2.7.7.68). Catalysed by 2-phospho-L-lactate/phosphoenolpyruvate guanylyltransferase: cofC (FZP57_04685).
Step 4: (2S)-Lactyl-2-diphospho-5'-guanosine + 7,8-Didemethyl-8-hydroxy-5-deazariboflavin => Coenzyme F420-0. 7,8-Didemethyl-8-hydroxy-5-deazariboflavin + (2S)-Lactyl-2-diphospho-5'-guanosine <=> Coenzyme F420-0 + GMP (R09398, EC 2.7.8.28). Catalysed by LPPG:FO 2-phospho-L-lactate transferase: FZP57_06710.
Step 5: Coenzyme F420-0 => Coenzyme F420-1. Coenzyme F420-0 + GTP + L-Glutamate <=> Coenzyme F420-1 + GDP + Orthophosphate (R09399, EC 6.3.2.31). Catalysed by coenzyme F420-0:L-glutamate ligase / coenzyme F420-1:gamma-L-glutamate ligase: FZP57_06715.
Step 6: Coenzyme F420-1 => Coenzyme F420. Coenzyme F420-1 + GTP + L-Glutamate <=> Coenzyme F420 + GDP + Orthophosphate (R09400, EC 6.3.2.34). Catalysed by coenzyme F420-0:L-glutamate ligase / coenzyme F420-1:gamma-L-glutamate ligase: FZP57_06715.

## Coenzyme M biosynthesis (module M00358, complete in this genome)
Step 1: Phosphoenolpyruvate => (2R)-O-Phospho-3-sulfolactate. (2R)-O-Phospho-3-sulfolactate <=> Sulfite + Phosphoenolpyruvate (R07476, EC 4.4.1.19). Catalysed by phosphosulfolactate synthase: comA (FZP57_00950).
Step 2: (2R)-O-Phospho-3-sulfolactate => (2R)-3-Sulfolactate. (2R)-O-Phospho-3-sulfolactate + H2O <=> (2R)-3-Sulfolactate + Orthophosphate (R05789, EC 3.1.3.71). Catalysed by 2-phosphosulfolactate phosphatase: comB (FZP57_07545).
Step 3: (2R)-3-Sulfolactate => 3-Sulfopyruvate. (2R)-3-Sulfolactate + NAD+ <=> 3-Sulfopyruvate + NADH + H+ (R07136, EC 1.1.1.337, 1.1.1.37). Catalysed by malate dehydrogenase: FZP57_02870; L-2-hydroxycarboxylate dehydrogenase (NAD+): FZP57_07660.
Step 4: 3-Sulfopyruvate => Sulfoacetaldehyde. 3-Sulfopyruvate <=> Sulfoacetaldehyde + CO2 (R05774, EC 4.1.1.79). Catalysed by sulfopyruvate decarboxylase subunit alpha: comD (FZP57_07665); sulfopyruvate decarboxylase subunit beta: comE (FZP57_07670).
Step 5: Sulfoacetaldehyde => Coenzyme M. [Protein]-S-sulfanyl-L-cysteine + Sulfoacetaldehyde + 4 Reduced ferredoxin + 4 H+ <=> [Protein]-L-cysteine + Coenzyme M + 4 Oxidized ferredoxin (R09153, EC 2.8.1.17). Catalysed by sulfoacetaldehyde sulfurtransferase: FZP57_01000.

## Acetyl-CoA pathway, CO2 => acetyl-CoA (module M00422, complete in this genome)
Step 1: CO2 <=> CO. CO + H2O + 2 Oxidized ferredoxin <=> CO2 + 2 Reduced ferredoxin + 2 H+ (R07157, EC 1.2.7.4). Catalysed by anaerobic carbon-monoxide dehydrogenase, CODH/ACS complex subunit alpha: cdhA (FZP57_01125); anaerobic carbon-monoxide dehydrogenase, CODH/ACS complex subunit epsilon: FZP57_01130, cdhB (FZP57_04720); anaerobic carbon-monoxide dehydrogenase iron sulfur subunit: FZP57_01265, FZP57_01270.
Step 2: CO => Acetyl-CoA. Reaction R09096 (cdhC, FZP57_01145, FZP57_01150), as in step 3 of module M00357. Alternatively: Acetyl-CoA + Tetrahydrosarcinapterin <=> CoA + 5-Methyl-H4SPT + CO (R10219). Catalysed by acetyl-CoA decarbonylase/synthase, CODH/ACS complex subunit beta: cdhC; acetyl-CoA decarbonylase/synthase, CODH/ACS complex subunit delta: FZP57_01145; acetyl-CoA decarbonylase/synthase, CODH/ACS complex subunit gamma: FZP57_01150.

## Methanofuran biosynthesis (module M00935, partly present)
Step 1: D-Glyceraldehyde 3-phosphate => (5-Formylfuran-3-yl)methyl phosphate. (5-Formylfuran-3-yl)methyl phosphate + Orthophosphate + 2 H2O <=> 2 D-Glyceraldehyde 3-phosphate (R10935, EC 4.2.3.153). Catalysed by (5-formylfuran-3-yl)methyl phosphate synthase: FZP57_02630.
Step 2: (5-Formylfuran-3-yl)methyl phosphate => [5-(Aminomethyl)furan-3-yl]methyl phosphate. Reaction R11038. No gene is listed for this step.
Step 3: [5-(Aminomethyl)furan-3-yl]methyl phosphate => [5-(Aminomethyl)furan-3-yl]methyl diphosphate. Reaction R11039. No gene is listed for this step.
Step 4: New starting compound: L-Tyrosine => Tyramine. L-Tyrosine <=> Tyramine + CO2 (R00736, EC 4.1.1.25). Catalysed by tyrosine decarboxylase / aspartate 1-decarboxylase: mfnA (FZP57_07215).
Step 5: Tyramine => gamma-Glutamyltyramine. ATP + Tyramine + L-Glutamate <=> ADP + Orthophosphate + gamma-Glutamyltyramine (R10902, EC 6.3.4.24). Catalysed by tyramine---L-glutamate ligase: FZP57_05755.
Step 6: [5-(Aminomethyl)furan-3-yl]methyl diphosphate + gamma-Glutamyltyramine => (4-{4-[2-(gamma-L-Glutamylamino)ethyl]phenoxymethyl}furan-2-yl)methanamine. [5-(Aminomethyl)furan-3-yl]methyl diphosphate + gamma-Glutamyltyramine <=> (4-{4-[2-(gamma-L-Glutamylamino)ethyl]phenoxymethyl}furan-2-yl)methanamine + Diphosphate (R11040, EC 2.5.1.131). Catalysed by (4-(4-[2-(gamma-L-glutamylamino)ethyl]phenoxymethyl)furan-2-yl)methanamine synthase: FZP57_05750.

## Serine biosynthesis, glycerate-3P => serine (module M00020, partly present)
Step 1: 3-Phospho-D-glycerate => 3-Phosphonooxypyruvate. 3-Phospho-D-glycerate + NAD+ <=> 3-Phosphonooxypyruvate + NADH + H+ (R01513, EC 1.1.1.95). Catalysed by D-3-phosphoglycerate dehydrogenase / 2-oxoglutarate reductase: FZP57_06485.
Step 2: 3-Phosphonooxypyruvate => O-Phospho-L-serine. Reaction R04173. No gene is listed for this step.
Step 3: O-Phospho-L-serine => L-Serine. O-Phospho-L-serine + H2O <=> L-Serine + Orthophosphate (R00582, EC 3.1.3.3). Catalysed by phosphoserine phosphatase: serB (FZP57_00750).

## Further reactions
- Glycine => L-Serine. 5,10-Methylenetetrahydrofolate + Glycine + H2O <=> Tetrahydrofolate + L-Serine (R00945, EC 2.1.2.1). Catalysed by glycine hydroxymethyltransferase: FZP57_08620.
- 2-Phospho-D-glycerate <=> Phosphoenolpyruvate. 2-Phospho-D-glycerate <=> Phosphoenolpyruvate + H2O (R00658, EC 4.2.1.11). Catalysed by enolase 1/2/3: eno (FZP57_02355).
- Phosphoenolpyruvate => Oxaloacetate. Orthophosphate + Oxaloacetate <=> H2O + Phosphoenolpyruvate + CO2 (R00345, EC 4.1.1.31). Catalysed by phosphoenolpyruvate carboxylase: FZP57_06330.
- Oxaloacetate => (S)-Malate. (S)-Malate + NAD+ <=> Oxaloacetate + NADH + H+ (R00342, EC 1.1.1.37). Catalysed by malate dehydrogenase: FZP57_02870.
- Glycerone phosphate <=> D-Fructose 1,6-bisphosphate. D-Fructose 1,6-bisphosphate <=> Glycerone phosphate + D-Glyceraldehyde 3-phosphate (R01068, EC 4.1.2.13). Catalysed by fructose 1,6-bisphosphate aldolase/phosphatase: FZP57_01010; fructose-bisphosphate aldolase / 2-amino-3,7-dideoxy-D-threo-hept-6-ulosonate synthase: FZP57_04495.
- D-Fructose 1,6-bisphosphate => D-Fructose 6-phosphate. D-Fructose 1,6-bisphosphate + H2O <=> D-Fructose 6-phosphate + Orthophosphate (R00762, EC 3.1.3.11). Catalysed by fructose 1,6-bisphosphate aldolase/phosphatase: FZP57_01010.
- D-Ribulose 5-phosphate + Formaldehyde <=> D-arabino-Hex-3-ulose 6-phosphate (R05338, EC 4.1.2.43). Catalysed by 3-hexulose-6-phosphate synthase: FZP57_06005; bifunctional enzyme Fae/Hps: FZP57_00015.
- D-arabino-Hex-3-ulose 6-phosphate <=> D-Fructose 6-phosphate (R05339, EC 5.3.1.27). Catalysed by 6-phospho-3-hexuloisomerase: hxlB (FZP57_00370), hxlB (FZP57_03150).
- L-Serine => 5,10-Methylenetetrahydromethanopterin. L-Serine + 5,6,7,8-Tetrahydromethanopterin <=> 5,10-Methylenetetrahydromethanopterin + Glycine + H2O (R09099, EC 2.1.2.1). Catalysed by glycine hydroxymethyltransferase: FZP57_08620.
- 2-Phospho-D-glycerate <=> 3-Phospho-D-glycerate (R01518, EC 5.4.2.12). Catalysed by 2,3-bisphosphoglycerate-independent phosphoglycerate mutase: FZP57_00580, FZP57_03840.
- Phosphoenolpyruvate => Enolpyruvoyl-2-diphospho-5'-guanosine. Phosphoenolpyruvate + GTP <=> Enolpyruvoyl-2-diphospho-5'-guanosine + Diphosphate (R12646, EC 2.7.7.105). Catalysed by 2-phospho-L-lactate/phosphoenolpyruvate guanylyltransferase: cofC.
- Enolpyruvoyl-2-diphospho-5'-guanosine + 7,8-Didemethyl-8-hydroxy-5-deazariboflavin => Dehydro coenzyme F420-0. Enolpyruvoyl-2-diphospho-5'-guanosine + 7,8-Didemethyl-8-hydroxy-5-deazariboflavin <=> GMP + Dehydro coenzyme F420-0 (R12648, EC 2.7.8.28). Catalysed by LPPG:FO 2-phospho-L-lactate transferase: FZP57_06710.
- Formate => CO2. Formate + Coenzyme F420 <=> CO2 + Reduced coenzyme F420 (R10797, EC 1.17.98.3). Catalysed by formate dehydrogenase (coenzyme F420) beta subunit: FZP57_03350, FZP57_07330; formate dehydrogenase (coenzyme F420) alpha subunit: FZP57_03345, FZP57_07335.
- Formylmethanofuran => Formate. Formylmethanofuran + H2O <=> Formate + Methanofuran (R08060, EC 1.2.7.12). Catalysed by formylmethanofuran dehydrogenase subunit A: FZP57_00410; formylmethanofuran dehydrogenase subunit B: FZP57_00420, FZP57_06230; formylmethanofuran dehydrogenase subunit C: FZP57_00415, FZP57_06225; formylmethanofuran dehydrogenase subunit D: FZP57_00405; 4Fe-4S ferredoxin: FZP57_00390; 4Fe-4S ferredoxin: FZP57_00395, FZP57_06260; 4Fe-4S ferredoxin: FZP57_00400; formylmethanofuran dehydrogenase subunit E: FZP57_06220, FZP57_08465.
- Links Coenzyme M + 5-Methyl-H4SPT and 2-(Methylthio)ethanesulfonate + Tetrahydrosarcinapterin. 5-Methyl-H4SPT + Coenzyme M + 2 Sodium cation(side 1) <=> Tetrahydrosarcinapterin + 2-(Methylthio)ethanesulfonate + 2 Sodium cation(side 2) (R12291, EC 7.2.1.4). Catalysed by tetrahydromethanopterin S-methyltransferase subunit A: mtrA; tetrahydromethanopterin S-methyltransferase subunit B: mtrB; tetrahydromethanopterin S-methyltransferase subunit C: mtrC; tetrahydromethanopterin S-methyltransferase subunit D: mtrD; tetrahydromethanopterin S-methyltransferase subunit E: mtrE; tetrahydromethanopterin S-methyltransferase subunit F: mtrF; tetrahydromethanopterin S-methyltransferase subunit G: mtrG; tetrahydromethanopterin S-methyltransferase subunit H: mtrH.
- Acetyl-CoA => Pyruvate. 2 Reduced ferredoxin + Acetyl-CoA + CO2 + 2 H+ <=> 2 Oxidized ferredoxin + Pyruvate + CoA (R01196, EC 1.2.7.1). Catalysed by pyruvate ferredoxin oxidoreductase alpha subunit: porA (FZP57_01280); pyruvate ferredoxin oxidoreductase beta subunit: FZP57_01275; pyruvate ferredoxin oxidoreductase delta subunit: FZP57_01180, FZP57_01285; pyruvate ferredoxin oxidoreductase gamma subunit: FZP57_01290.
- Pyruvate => Phosphoenolpyruvate. ATP + Pyruvate + H2O <=> AMP + Phosphoenolpyruvate + Orthophosphate (R00199, EC 2.7.9.2). Catalysed by pyruvate, water dikinase: FZP57_04030, ppsA (FZP57_07220).
- Coenzyme F420 => Reduced coenzyme F420. Coenzyme F420 + Hydrogen <=> Reduced coenzyme F420 (R03025, EC 1.12.98.1). Catalysed by coenzyme F420 hydrogenase subunit alpha: frhA (FZP57_08270); coenzyme F420 hydrogenase subunit beta: FZP57_02890, FZP57_03505, frhB (FZP57_08255); coenzyme F420 hydrogenase subunit delta: frhD (FZP57_08265); coenzyme F420 hydrogenase subunit gamma: frhG (FZP57_08260).
- 5,6,7,8-Tetrahydromethanopterin + Formaldehyde => 5,10-Methylenetetrahydromethanopterin. 5,6,7,8-Tetrahydromethanopterin + Formaldehyde <=> 5,10-Methylenetetrahydromethanopterin + H2O (R08058, EC 4.2.1.147). Catalysed by bifunctional enzyme Fae/Hps: FZP57_00015.
- Methylamine => N-Methyl-L-glutamate. Methylamine + L-Glutamate <=> Ammonia + N-Methyl-L-glutamate (R01586, EC 2.1.1.21). Catalysed by methylamine---glutamate N-methyltransferase subunit A: FZP57_02880; methylamine---glutamate N-methyltransferase subunit B: FZP57_02885; methylamine---glutamate N-methyltransferase subunit C: FZP57_00915, FZP57_02895.

## Other genes on the map
- FZP57_02680: ABC transporter ATP-binding protein [K00400]
- atwA (FZP57_06695): methyl coenzyme M reductase system, component A2 [K00400]
- mcrD (FZP57_07290): methyl-coenzyme M reductase operon protein D [K03422]
- mcrC (FZP57_07465): methyl-coenzyme M reductase I operon protein C [K03421]
- mcrD (FZP57_07470): methyl-coenzyme M reductase operon protein D [K03422]

## Compounds on the reference map, across all species
CO2; Pyruvate; Acetyl-CoA; Acetate; Oxaloacetate; Glycine; Glyoxylate; Formate; L-Serine; Formaldehyde; Phosphoenolpyruvate; L-Tyrosine; D-Fructose 6-phosphate; Tetrahydrofolate; Glycerone phosphate; D-Glyceraldehyde 3-phosphate; Methanol; 5,10-Methylenetetrahydrofolate; (S)-Malate; Hydroxypyruvate; Glycerone; 3-Phospho-D-glycerate; D-Ribulose 5-phosphate; Methylamine; Acetyl phosphate; D-Xylulose 5-phosphate; CO; D-Glycerate; 2-Oxoadipate; D-Fructose 1,6-bisphosphate; Tyramine; Dimethylamine; Trimethylamine; Sulfoacetaldehyde; 2-Phospho-D-glycerate; Methanofuran; Coenzyme F420; Formylmethanofuran; O-Phospho-L-serine; S-Formylglutathione; N-Methyl-L-glutamate; Reduced coenzyme F420; Trimethylamine N-oxide; 5,6,7,8-Tetrahydromethanopterin; 5-Formyl-5,6,7,8-tetrahydromethanopterin; Methane; 3-Phosphonooxypyruvate; Coenzyme M; 2-(Methylthio)ethanesulfonate; 5,10-Methenyltetrahydromethanopterin; L-Malyl-CoA; 5,10-Methylenetetrahydromethanopterin; 5-Methyl-5,6,7,8-tetrahydromethanopterin; Coenzyme B; 5-Amino-6-(1-D-ribitylamino)uracil; Coenzyme M 7-mercaptoheptanoylthreonine-phosphate heterodisulfide; 3-Sulfopyruvate; D-arabino-Hex-3-ulose 6-phosphate; (2R)-O-Phospho-3-sulfolactate; (2R)-3-Sulfolactate; S-(Hydroxymethyl)glutathione; (R)-(Homo)2-citrate; 2-Oxopimelate; 2-Oxosuberate; 7-Oxoheptanoic acid; 7-Mercaptoheptanoic acid; 7-Mercaptoheptanoylthreonine; (-)-threo-Iso(homo)2-citrate; (R)-(Homo)3-citrate; (-)-threo-Iso(homo)3-citrate; 5-Methyl-H4SPT; Tetrahydrosarcinapterin; Coenzyme F420-3; Coenzyme F420-1; Coenzyme F420-0; 7,8-Didemethyl-8-hydroxy-5-deazariboflavin; (2S)-Lactyl-2-diphospho-5'-guanosine; (2S)-2-Phospholactate; cis-(Homo)2-aconitate; cis-(Homo)3-aconitate; gamma-Glutamyltyramine; (5-Formylfuran-3-yl)methyl phosphate; [5-(Aminomethyl)furan-3-yl]methyl phosphate; [5-(Aminomethyl)furan-3-yl]methyl diphosphate; (4-{4-[2-(gamma-L-Glutamylamino)ethyl]phenoxymethyl}furan-2-yl)methanamine; 5-Amino-5-(4-hydroxybenzyl)-6-(D-ribitylimino)-5,6-dihydrouracil; Dehydro coenzyme F420-0; Enolpyruvoyl-2-diphospho-5'-guanosine

## Modules complete in this genome
- Coenzyme M biosynthesis (M00358)
- Methanogenesis, acetate => methane (M00357)
- F420 biosynthesis, archaea (M00378)
- Acetyl-CoA pathway, CO2 => acetyl-CoA (M00422)
- 2-Oxocarboxylic acid chain extension, 2-oxoglutarate => 2-oxoadipate => 2-oxopimelate => 2-oxosuberate (M00608)
- Methanogenesis, CO2 => methane (M00567)

## Related pathways
- Glycolysis / Gluconeogenesis; Pentose phosphate pathway; Glycine, serine and threonine metabolism; Lysine biosynthesis; Glyoxylate and dicarboxylate metabolism; Other carbon fixation pathways; Riboflavin metabolism; Folate biosynthesis; Nitrogen metabolism; Sulfur metabolism
